A KEGG organism pathway
Organism: Allocoleopsis franciscana (Prokaryotes > Bacteria > Cyanobacteriota > Allocoleopsis)
The steps and any description are KEGG's general ones. This genome's genes are matched to them by orthology.

Reaction sequence 1:
Step 1: Sulfate <=> Adenylyl sulfate. ATP + Sulfate <=> Diphosphate + Adenylyl sulfate (R00529, EC 2.7.7.4). Catalysed by sulfate adenylyltransferase: Mic7113_3419.
Step 2: Adenylyl sulfate => 3'-Phosphoadenylyl sulfate. ATP + Adenylyl sulfate <=> ADP + 3'-Phosphoadenylyl sulfate (R00509, EC 2.7.1.25). Catalysed by adenylylsulfate kinase: Mic7113_3471, Mic7113_5458.
Step 3: 3'-Phosphoadenylyl sulfate => Sulfite. Thioredoxin + 3'-Phosphoadenylyl sulfate <=> Thioredoxin disulfide + Sulfite + Adenosine 3',5'-bisphosphate (R02021, EC 1.8.4.8). Catalysed by phosphoadenosine phosphosulfate reductase: Mic7113_1852, Mic7113_4948.
Step 4: Sulfite <=> Hydrogen sulfide. Hydrogen sulfide + 6 Oxidized ferredoxin + 3 H2O <=> Sulfite + 6 Reduced ferredoxin + 6 H+ (R00859, EC 1.8.7.1). Catalysed by sulfite reductase (ferredoxin): Mic7113_3595.

Reaction sequence 2:
Step 1: L-Serine => O-Acetyl-L-serine. L-Serine + Acetyl-CoA <=> O-Acetyl-L-serine + CoA (R00586, EC 2.3.1.30). Catalysed by serine O-acetyltransferase: Mic7113_1047, Mic7113_1296, Mic7113_5224, Mic7113_6562, Mic7113_5120.
Step 2: O-Acetyl-L-serine + Hydrogen sulfide => L-Cysteine. O-Acetyl-L-serine + Hydrogen sulfide <=> L-Cysteine + Acetate (R00897, EC 2.5.1.47). Catalysed by cysteine synthase: Mic7113_4593, Mic7113_5482.

Further reactions:
- Sulfate <=> Adenylyl sulfate. ADP + Sulfate <=> Orthophosphate + Adenylyl sulfate (R00530, EC 2.7.7.5). Catalysed by sulfate adenylyltransferase (ADP) / ATP adenylyltransferase: Mic7113_0671.
- 3'-Phosphoadenylyl sulfate => Adenylyl sulfate. 3'-Phosphoadenylyl sulfate + H2O <=> Adenylyl sulfate + Orthophosphate (R00508, EC 3.1.3.7). Catalysed by 3'(2'), 5'-bisphosphate nucleotidase: Mic7113_2220, Mic7113_2234.
- O-Succinyl-L-homoserine + Hydrogen sulfide => Succinate + L-Homocysteine. O-Succinyl-L-homoserine + Hydrogen sulfide <=> L-Homocysteine + Succinate (R01288, EC 2.5.1.48). Catalysed by cystathionine gamma-synthase: Mic7113_3145.
- Hydrogen sulfide => Polysulfide. n Hydrogen sulfide + n Quinone <=> Polysulfide + n Hydroquinone (R10152, EC 1.8.5.4). Catalysed by sulfide:quinone oxidoreductase: Mic7113_3329.
- Thiosulfate => Sulfite. Thiosulfate + Cyanide ion <=> Sulfite + Thiocyanate (R01931, EC 2.8.1.1). Catalysed by thiosulfate/3-mercaptopyruvate sulfurtransferase: Mic7113_5105.

Other genes on the map:
- Mic7113_4319: sulfate/thiosulfate-binding protein [K23163]
- Mic7113_4775: sulfate/thiosulfate-binding protein [K23163]
- Mic7113_4320: sulfate ABC transporter, permease protein CysT [K02046]
- Mic7113_4776: sulfate ABC transporter, permease protein CysT [K02046]
- Mic7113_4321: sulfate ABC transporter, permease protein CysW [K02047]
- Mic7113_4777: sulfate ABC transporter, permease protein CysW [K02047]
- Mic7113_4884: sulfate ABC transporter, ATP-binding protein [K02045; EC 7.3.2.3]

Name of this pathway: Sulfur metabolism - Allocoleopsis franciscana
KEGG pathway mic00920
Class: Metabolism > Energy metabolism

Modules complete in this genome:
- Cysteine biosynthesis, serine => cysteine (M00021)
- Assimilatory sulfate reduction, sulfate => H2S (M00176)
